Organism: Homo sapiens

Components:
1. ZCCHC12 (Zinc finger CCHC domain-containing protein 12, UniProt Q6PEW1)
2. PNMA8A (Paraneoplastic antigen-like protein 8A, UniProt Q86V59)
3. PNMA1 (Paraneoplastic antigen Ma1, UniProt Q8ND90)
4. MOAP1 (Modulator of apoptosis 1, UniProt Q96BY2)

hu.MAP: huMAP3_08585.1
Evidence: machine learning method evidence used in automatic assertion (ECO:0008004)

Complex: Predicted complex MOAP1-PNMA1-PNMA8A-ZCCHC12
Complex Portal accession: CPX-19603